# Pantothenate and CoA biosynthesis - Glossina fuscipes (tsetse fly)
KEGG pathway gfs00770
Organism: Glossina fuscipes (tsetse fly) (Eukaryotes > Animals > Insects > Diptera)
Derived from the reference map by orthology, which does not show that the pathway is active here.
Class: Metabolism > Metabolism of cofactors and vitamins

Coenzyme A biosynthesis, pantothenate => CoA (module M00120, complete in this genome)
(1) Pantothenate => D-4'-Phosphopantothenate. ATP + Pantothenate <=> ADP + D-4'-Phosphopantothenate (R03018, EC 2.7.1.33). Catalysed by type II pantothenate kinase: 119635352, fbl (119638004).
(2) D-4'-Phosphopantothenate => (R)-4'-Phosphopantothenoyl-L-cysteine. ATP + D-4'-Phosphopantothenate + L-Cysteine <=> AMP + Diphosphate + (R)-4'-Phosphopantothenoyl-L-cysteine (R04230, EC 6.3.2.51). Catalysed by phosphopantothenate---cysteine ligase (ATP): Ppcs (119640725).
(3) (R)-4'-Phosphopantothenoyl-L-cysteine => Pantetheine 4'-phosphate. (R)-4'-Phosphopantothenoyl-L-cysteine <=> Pantetheine 4'-phosphate + CO2 (R03269, EC 4.1.1.36). Catalysed by phosphopantothenoylcysteine decarboxylase: 119639815, Ppcdc (119641204).
(4) Pantetheine 4'-phosphate <=> Dephospho-CoA. ATP + Pantetheine 4'-phosphate <=> Diphosphate + Dephospho-CoA (R03035, EC 2.7.7.3). Catalysed by phosphopantetheine adenylyltransferase / dephospho-CoA kinase: Ppat-Dpck (119631834).
(5) Dephospho-CoA => CoA. ATP + Dephospho-CoA <=> ADP + CoA (R00130, EC 2.7.1.24). Catalysed by phosphopantetheine adenylyltransferase / dephospho-CoA kinase: Ppat-Dpck.

Pyrimidine degradation, uracil => beta-alanine, thymine => 3-aminoisobutanoate (module M00046, complete in this genome)
(1) Uracil <=> 5,6-Dihydrouracil. 5,6-Dihydrouracil + NADP+ <=> Uracil + NADPH + H+ (R00978, EC 1.3.1.2). Catalysed by dihydropyrimidine dehydrogenase (NADP+): su(r) (119637535).
(2) 5,6-Dihydrouracil => 3-Ureidopropionate. 5,6-Dihydrouracil + H2O <=> 3-Ureidopropionate (R02269, EC 3.5.2.2). Catalysed by dihydropyrimidinase: CRMP (119638068).
(3) 3-Ureidopropionate => beta-Alanine. 3-Ureidopropionate + H2O <=> beta-Alanine + CO2 + Ammonia (R00905, EC 3.5.1.6). Catalysed by beta-ureidopropionase: 119635722.
(4) New starting compound: Thymine => (R)-5,6-Dihydrothymine. (R)-5,6-Dihydrothymine + NADP+ <=> Thymine + NADPH + H+ (R01415, EC 1.3.1.2). Catalysed by dihydropyrimidine dehydrogenase (NADP+): su(r).
(5) (R)-5,6-Dihydrothymine => (R)-3-Ureidoisobutyrate. (R)-5,6-Dihydrothymine + H2O <=> (R)-3-Ureidoisobutyrate (R03055, EC 3.5.2.2). Catalysed by dihydropyrimidinase: CRMP.
(6) (R)-3-Ureidoisobutyrate => (R)-3-Amino-2-methylpropanoate. (R)-3-Ureidoisobutyrate + H2O <=> (R)-3-Amino-2-methylpropanoate + CO2 + Ammonia (R04666, EC 3.5.1.6). Catalysed by beta-ureidopropionase: 119635722.

Further reactions
- L-Valine <=> 3-Methyl-2-oxobutanoic acid. L-Valine + 2-Oxoglutarate <=> 3-Methyl-2-oxobutanoic acid + L-Glutamate (R01214, EC 2.6.1.42). Catalysed by branched-chain amino acid aminotransferase: Bcat (119632569).
- L-Aspartate => beta-Alanine. L-Aspartate <=> beta-Alanine + CO2 (R00489, EC 4.1.1.11). Catalysed by sulfinoalanine decarboxylase / aspartate 1-decarboxylase: 119631588, black (119640613).
- 3-Aminopropanal => beta-Alanine. 3-Aminopropanal + NAD+ + H2O <=> beta-Alanine + NADH + H+ (R00904, EC 1.2.1.3). Catalysed by aldehyde dehydrogenase (NAD+): 119634336, 119636147, 119636148.
- CoA + Apo-[acyl-carrier protein] => Acyl-carrier protein + Adenosine 3',5'-bisphosphate. CoA + Apo-[acyl-carrier protein] <=> Adenosine 3',5'-bisphosphate + Acyl-carrier protein (R01625, EC 2.7.8.-). Catalysed by 4'-phosphopantetheinyl transferase: 119637993.
- Pantetheine => Pantetheine 4'-phosphate. ATP + Pantetheine <=> ADP + Pantetheine 4'-phosphate (R02971, EC 2.7.1.33). Catalysed by type II pantothenate kinase: 119635352, fbl.
- N-((R)-Pantothenoyl)-L-cysteine => (R)-4'-Phosphopantothenoyl-L-cysteine. ATP + N-((R)-Pantothenoyl)-L-cysteine <=> ADP + (R)-4'-Phosphopantothenoyl-L-cysteine (R04391, EC 2.7.1.33). Catalysed by type II pantothenate kinase: 119635352, fbl.

Modules complete in this genome
- Pyrimidine degradation, uracil => beta-alanine, thymine => 3-aminoisobutanoate (M00046)
- Coenzyme A biosynthesis, pantothenate => CoA (M00120)
